Gluconeogenesis in Pseudo-nitzschia multistriata

Class: Carbohydrate biosynthesis. Proteins placed by automatic annotation (unreviewed entries).

Member: triose-phosphate isomerase (EC 5.3.1.1). Genes: PSNMU_V1.4_AUG-EV-PASAV3_0002620 (A0A448YUK4), PSNMU_V1.4_AUG-EV-PASAV3_0029400 (A0A448Z2N7)
  D-glyceraldehyde 3-phosphate = dihydroxyacetone phosphate [RHEA:18585]
Member: phosphoenolpyruvate carboxykinase (ATP) (EC 4.1.1.49). Genes: PSNMU_V1.4_AUG-EV-PASAV3_0052370 (A0A448Z8T2)
  oxaloacetate + ATP = phosphoenolpyruvate + ADP + CO2 [RHEA:18617]
